L-cysteine biosynthesis in Aspergillus nidulans

Class: Amino-acid biosynthesis. Proteins placed by automatic annotation (unreviewed entries).

Sub-pathway: L-cysteine from L-homocysteine and L-serine
Step 1 of 2: cystathionine beta-synthase (EC 4.2.1.22). Genes: mecA (B2LXT5)
  L-homocysteine + L-serine = L,L-cystathionine + H2O [RHEA:10112]
